A KEGG organism pathway
Organism: Caminibacter mediatlanticus (Prokaryotes > Bacteria > Campylobacterota > Caminibacter)
Projected from a reference pathway through KEGG orthologs, so not all of it need apply to this organism.

## Reaction sequence 1 (genes listed for only part of it)
1) UDP-N-acetyl-alpha-D-glucosamine => UDP-3-O-(3-hydroxytetradecanoyl)-N-acetylglucosamine. (3R)-3-Hydroxytetradecanoyl-[acyl-carrier protein] + UDP-N-acetyl-alpha-D-glucosamine <=> Acyl-carrier protein + UDP-3-O-(3-hydroxytetradecanoyl)-N-acetylglucosamine (R04567, EC 2.3.1.129). Catalysed by UDP-N-acetylglucosamine acyltransferase: lpxA (FE773_01080).
2) UDP-3-O-(3-hydroxytetradecanoyl)-N-acetylglucosamine => UDP-3-O-(3-hydroxytetradecanoyl)-D-glucosamine. UDP-3-O-(3-hydroxytetradecanoyl)-N-acetylglucosamine + H2O <=> UDP-3-O-(3-hydroxytetradecanoyl)-D-glucosamine + Acetate (R04587, EC 3.5.1.108). Catalysed by UDP-3-O-[3-hydroxymyristoyl] N-acetylglucosamine deacetylase: FE773_08665.
3) UDP-3-O-(3-hydroxytetradecanoyl)-D-glucosamine => UDP-2,3-bis(3-hydroxytetradecanoyl)glucosamine. UDP-3-O-(3-hydroxytetradecanoyl)-D-glucosamine + (3R)-3-Hydroxytetradecanoyl-[acyl-carrier protein] <=> UDP-2,3-bis(3-hydroxytetradecanoyl)glucosamine + Acyl-carrier protein (R04550, EC 2.3.1.191). Catalysed by UDP-3-O-[3-hydroxymyristoyl] glucosamine N-acyltransferase: lpxD (FE773_06860).
4) UDP-2,3-bis(3-hydroxytetradecanoyl)glucosamine => Lipid X. UDP-2,3-bis(3-hydroxytetradecanoyl)glucosamine + H2O <=> UMP + Lipid X (R04549, EC 3.6.1.54). Catalysed by UDP-2,3-diacylglucosamine hydrolase: FE773_04425.
5) UDP-2,3-bis(3-hydroxytetradecanoyl)glucosamine + Lipid X => Lipid A disaccharide. UDP-2,3-bis(3-hydroxytetradecanoyl)glucosamine + Lipid X <=> UDP + Lipid A disaccharide (R04606, EC 2.4.1.182). Catalysed by lipid-A-disaccharide synthase: FE773_04405.
6) Lipid A disaccharide => 2,3,2'3'-Tetrakis(3-hydroxytetradecanoyl)-D-glucosaminyl-1,6-beta-D-glucosamine 1,4'-bisphosphate. ATP + Lipid A disaccharide <=> ADP + 2,3,2'3'-Tetrakis(3-hydroxytetradecanoyl)-D-glucosaminyl-1,6-beta-D-glucosamine 1,4'-bisphosphate (R04657, EC 2.7.1.130). Catalysed by tetraacyldisaccharide 4'-kinase: FE773_03625.
7) 2,3,2'3'-Tetrakis(3-hydroxytetradecanoyl)-D-glucosaminyl-1,6-beta-D-glucosamine 1,4'-bisphosphate => 3-Deoxy-D-manno-octulosonyl-lipid IV(A). 2,3,2'3'-Tetrakis(3-hydroxytetradecanoyl)-D-glucosaminyl-1,6-beta-D-glucosamine 1,4'-bisphosphate + CMP-3-deoxy-D-manno-octulosonate <=> 3-Deoxy-D-manno-octulosonyl-lipid IV(A) + CMP (R04658, EC 2.4.99.12). Catalysed by 3-deoxy-D-manno-octulosonic-acid transferase: FE773_02760.
8) 3-Deoxy-D-manno-octulosonyl-lipid IV(A) => KDO2-lipid IVA. 3-Deoxy-D-manno-octulosonyl-lipid IV(A) + CMP-3-deoxy-D-manno-octulosonate <=> KDO2-lipid IVA + CMP (R05074, EC 2.4.99.13). Catalysed by 3-deoxy-D-manno-octulosonic-acid transferase: FE773_02760.
9) KDO2-lipid IVA => Lauroyl-KDO2-lipid IV(A). Dodecanoyl-[acyl-carrier protein] + KDO2-lipid IVA <=> Lauroyl-KDO2-lipid IV(A) + Acyl-carrier protein (R05146, EC 2.3.1.241). Catalysed by Kdo2-lipid IVA lauroyltransferase/acyltransferase: FE773_01495.
10) Lauroyl-KDO2-lipid IV(A) => KDO2-lipid A. Reaction R05075. No gene is listed for this step.

## Further reactions
D-Arabinose 5-phosphate => 3-Deoxy-D-manno-octulosonate 8-phosphate. 3-Deoxy-D-manno-octulosonate 8-phosphate + Orthophosphate <=> Phosphoenolpyruvate + D-Arabinose 5-phosphate + H2O (R03254, EC 2.5.1.55). Catalysed by 2-dehydro-3-deoxyphosphooctonate aldolase (KDO 8-P synthase): FE773_01175.
3-Deoxy-D-manno-octulosonate 8-phosphate => 3-Deoxy-D-manno-octulosonate. 3-Deoxy-D-manno-octulosonate 8-phosphate + H2O <=> 3-Deoxy-D-manno-octulosonate + Orthophosphate (R03350, EC 3.1.3.45). Catalysed by 3-deoxy-D-manno-octulosonate 8-phosphate phosphatase (KDO 8-P phosphatase): FE773_06100.
3-Deoxy-D-manno-octulosonate => CMP-3-deoxy-D-manno-octulosonate. CTP + 3-Deoxy-D-manno-octulosonate <=> Diphosphate + CMP-3-deoxy-D-manno-octulosonate (R03351, EC 2.7.7.38). Catalysed by 3-deoxy-manno-octulosonate cytidylyltransferase (CMP-KDO synthetase): kdsB (FE773_05215).
Octadecanoyl-[acyl-carrier protein] + H. pylori KDO2-lipid IVA <=> Stearoyl-KDO2-lipid IVA + Acyl-carrier protein (R12193, EC 2.3.1.-). Catalysed by Kdo2-lipid IVA lauroyltransferase/acyltransferase: FE773_01495.
D-Arabinose 5-phosphate <=> D-Ribulose 5-phosphate (R01530, EC 5.3.1.13). Catalysed by arabinose-5-phosphate isomerase: FE773_02125.
3-Deoxy-D-manno-octulosonyl-lipid IV(A) + CMP-3-deoxy-D-manno-octulosonate <=> Di[3-deoxy-D-manno-octulosonyl]-lipid IV(A) + CMP (R06285, EC 2.4.99.13). Catalysed by 3-deoxy-D-manno-octulosonic-acid transferase: FE773_02760.

## Other genes on the map
FE773_01490: O-antigen ligase family protein [K02847; EC 2.4.99.26]

Name of this pathway: Lipopolysaccharide biosynthesis - Caminibacter mediatlanticus
KEGG pathway cmed00540
Class: Metabolism > Glycan biosynthesis and metabolism

Lipopolysaccharide (LPS) is the major component of the outer membrane of Gram-negative bacteria consisting of three domains: a hydrophobic anchor called lipid A, a non-repeating core oligosaccharide (OS) and a repetitive glycan polymer called O-antigen or O-polysaccharide (O-PS). The enzymes for the biosynthesis of lipid A are well conserved among Gram-negative bacterial species. The core OS connecting lipid A with O-antigen is divided into inner and outer parts. Five core types, K-12 and R1-R4, are identified in Escherichia coli, with the common inner part composed of Kdo (ketodeoxyoctulosonic acid) and Hep (heptose) residues and the outer part made of various sugar residues. O-antigen is the most variable part used for serotyping of pathogenic Escherichia coli, where about 170 types are known. All three domains are involved in toxicity, pathogenicity, antimicrobial resistance and other activities.
